A KEGG organism pathway
Organism: Pedobacter paludisoli MW01-1-1 (Prokaryotes > Bacteria > Bacteroidota > Sphingobacteriales)
Projected from a reference pathway through KEGG orthologs, so not all of it need apply to this organism.
Only part of this genome's gene assignments is listed here.

Genes:
polA (ACJVDK_15320): DNA polymerase I [K02335; EC 2.7.7.7]
dnaE (ACJVDK_08125): DNA polymerase III subunit alpha [K02337; EC 2.7.7.7]
dnaN (ACJVDK_00475): DNA polymerase III subunit beta [K02338; EC 2.7.7.7]
topB (ACJVDK_04800): DNA topoisomerase III [K03169; EC 5.6.2.1]
recA (ACJVDK_17390): recombination protein RecA [K03553]
recG (ACJVDK_12410): ATP-dependent DNA helicase RecG [K03655; EC 5.6.2.4]

The pathway described above: Homologous recombination - Pedobacter paludisoli MW01-1-1
KEGG pathway pedm03440
Class: Genetic Information Processing > Replication and repair

Homologous recombination (HR) is essential for the accurate repair of DNA double-strand breaks (DSBs), potentially lethal lesions. HR takes place in the late S-G2 phase of the cell cycle and involves the generation of a single-stranded region of DNA, followed by strand invasion, formation of a Holliday junction, DNA synthesis using the intact strand as a template, branch migration and resolution. It is investigated that RecA/Rad51 family proteins play a central role. The breast cancer susceptibility protein Brca2 and the RecQ helicase BLM (Bloom syndrome mutated) are tumor suppressors that maintain genome integrity, at least in part, through HR.
